# Solute transport > carrier-mediated transport > MFS superfamily > OCT family

Organism: Triticum turgidum
Source: MapMan bin assignment (PLAZA 5.0)

Solute transport > carrier-mediated transport > MFS superfamily > OCT family > nicotinate transporter (NiaP) (10):
TRITD2Bv1G211290, TRITD5Av1G195200, TRITD5Bv1G194440, TRITD4Bv1G204490, TRITD2Bv1G079820, TRITD5Av1G199530, TRITD5Bv1G194420, TRITD5Av1G199550, TRITD5Bv1G188010, TRITD2Av1G249090

Solute transport > carrier-mediated transport > MFS superfamily > OCT family > organic cation transporter (OCT) (12):
TRITD2Av1G265840, TRITD2Bv1G229110, TRITD2Av1G265860, TRITD4Av1G211550, TRITD2Av1G076330, TRITD5Bv1G194420, TRITD2Av1G265800, TRITD2Bv1G229160, TRITD5Av1G256050, TRITD2Av1G265790, TRITD2Bv1G085060, TRITD2Av1G265880

Identifier: 24.2.2.3
Parent bin: Solute transport > carrier-mediated transport > MFS superfamily
Child terms with annotated genes: Solute transport > carrier-mediated transport > MFS superfamily > OCT family > nicotinate transporter (NiaP) (10); Solute transport > carrier-mediated transport > MFS superfamily > OCT family > organic cation transporter (OCT) (12)
